A KEGG organism pathway
Organism: Facklamia hominis (Prokaryotes > Bacteria > Bacilli > Facklamia)
The steps and any description are KEGG's general ones. This genome's genes are matched to them by orthology.

Reactions
* D-Fructose 6-phosphate => D-Fructose 1,6-bisphosphate. ATP + D-Fructose 6-phosphate <=> ADP + D-Fructose 1,6-bisphosphate (R00756, EC 2.7.1.11). Catalysed by 6-phosphofructokinase 1: R0V13_05275.
* D-Fructose 1,6-bisphosphate => D-Fructose 6-phosphate. D-Fructose 1,6-bisphosphate + H2O <=> D-Fructose 6-phosphate + Orthophosphate (R00762, EC 3.1.3.11). Catalysed by fructose-1,6-bisphosphatase III: R0V13_04235.
* D-Glyceraldehyde 3-phosphate <=> Glycerone phosphate (R01015, EC 5.3.1.1). Catalysed by triosephosphate isomerase (TIM): tpiA (R0V13_02325).

Name of this pathway: Fructose and mannose metabolism - Facklamia hominis
KEGG pathway fhm00051
Class: Metabolism > Carbohydrate metabolism
